L-lysine biosynthesis via DAP pathway in Brucella tritici

Class: Amino-acid biosynthesis. Proteins placed by automatic annotation (unreviewed entries).

Sub-pathway: (S)-tetrahydrodipicolinate from L-aspartate
Step 1 of 4: aspartate kinase (EC 2.7.2.4). Genes: F9K91_21330 (A0A6N6QIE8)
  L-aspartate + ATP = 4-phospho-L-aspartate + ADP [RHEA:23776]
Step 2 of 4: aspartate-semialdehyde dehydrogenase (EC 1.2.1.11). Genes: asd (F9K91_16430, A0A6L3YE42)
  L-aspartate 4-semialdehyde + phosphate + NADP(+) = 4-phospho-L-aspartate + NADPH + H(+) [RHEA:24284]
Step 3 of 4: 4-hydroxy-tetrahydrodipicolinate synthase (EC 4.3.3.7). Genes: dapA (F9K91_13605, A0A7X6JCN1)
  L-aspartate 4-semialdehyde + pyruvate = (2S,4S)-4-hydroxy-2,3,4,5-tetrahydrodipicolinate + H2O + H(+) [RHEA:34171]
Step 4 of 4: 4-hydroxy-tetrahydrodipicolinate reductase (EC 1.17.1.8). Genes: dapB (F9K91_19890, A0A833CKH7)
  (S)-2,3,4,5-tetrahydrodipicolinate + NADP(+) + H2O = (2S,4S)-4-hydroxy-2,3,4,5-tetrahydrodipicolinate + NADPH + H(+) [RHEA:35331]
  (S)-2,3,4,5-tetrahydrodipicolinate + NAD(+) + H2O = (2S,4S)-4-hydroxy-2,3,4,5-tetrahydrodipicolinate + NADH + H(+) [RHEA:35323]

Sub-pathway: LL-2,6-diaminopimelate from (S)-tetrahydrodipicolinate (succinylase route)
Step 1 of 3: 2,3,4,5-tetrahydropyridine-2,6-dicarboxylate N-succinyltransferase (EC 2.3.1.117). Genes: dapD (F9K91_20020, A0A6L3YB18)
  (S)-2,3,4,5-tetrahydrodipicolinate + succinyl-CoA + H2O = (S)-2-succinylamino-6-oxoheptanedioate + CoA [RHEA:17325]
Step 3 of 3: succinyl-diaminopimelate desuccinylase (EC 3.5.1.18). Genes: dapE (F9K91_20000, A0A7X6FNB4)
  N-succinyl-(2S,6S)-2,6-diaminopimelate + H2O = (2S,6S)-2,6-diaminopimelate + succinate [RHEA:22608]

Sub-pathway: DL-2,6-diaminopimelate from LL-2,6-diaminopimelate
Step 1 of 1: diaminopimelate epimerase (EC 5.1.1.7). Genes: dapF (F9K91_12325, A0A7X6JBP2), dapF (F9K91_22115, A0A833CI32)
  (2S,6S)-2,6-diaminopimelate = meso-2,6-diaminopimelate [RHEA:15393]

Sub-pathway: L-lysine from DL-2,6-diaminopimelate
Step 1 of 1: diaminopimelate decarboxylase (EC 4.1.1.20). Genes: lysA (F9K91_20175, A0A7X6FRV9), lysA (F9K91_22120, A0A833CHF6)
  meso-2,6-diaminopimelate + H(+) = L-lysine + CO2 [RHEA:15101]
